Prephenate biosynthesis in Pseudoxanthomonas dokdonensis

Class: Metabolic intermediate biosynthesis. Proteins placed by automatic annotation (unreviewed entries).

Sub-pathway: prephenate from chorismate
Step 1 of 1: chorismate mutase (EC 5.4.99.5); prephenate dehydratase (EC 4.2.1.51). Genes: ABB29_04545 (A0A0R0CN42)
  chorismate = prephenate [RHEA:13897]
  prephenate + H(+) = 3-phenylpyruvate + CO2 + H2O [RHEA:21648]
